Glycine, serine and threonine metabolism in Acidovorax citrulli (strain AAC00-1)
Subsystem of Path2Models BMID000000140718, a genome-scale metabolic model of Acidovorax citrulli (strain AAC00-1). It holds 34 reactions and 68 genes.
The model assigns no subsystems; reactions are grouped by the KEGG pathway of their KEGG reaction, so a group may be only a fragment of its pathway. Arrows are two-way because the pipeline did not curate directions.

1. L-2,4-diaminobutyrate:2-oxoglutarate 4-aminotransferase (MNXR30981_i), EC 2.6.1.-, 2.6.1.76
   2-oxoglutarate + L-2,4-diazaniumylbutyrate ⇌ L-aspartate 4-semialdehyde + L-glutamate  (intracellular)
   Genes: Aave_4220

2. L-Aspartate-4-semialdehyde:NADP+ oxidoreductase (phosphorylating) (MNXR832_i), EC 1.2.1.11
   H(+) + 4-phosphonato-L-aspartic acid(2-) + NADPH ⇌ L-aspartate 4-semialdehyde + NADP(+) + phosphate  (intracellular)
   Genes: Aave_1219 or MetaCyc_GI5W_1223_MONOMER

3. L-Homoserine:NAD+ oxidoreductase (MNXR3044_i), EC 1.1.1.3
   H(+) + NADH(2-) + L-aspartate 4-semialdehyde ⇌ L-homoserine zwitterion + NAD(+)  (intracellular)
   Genes: Aave_0011 or Aave_1238

4. ATP:L-homoserine O-phosphotransferase (MNXR3047_i), EC 2.7.1.39
   H(+) + O-phosphonato-L-homoserine(2-) + ADP ⇌ ATP + L-homoserine zwitterion  (intracellular)
   Genes: Aave_1928 or MetaCyc_GI5W_1955_MONOMER

5. L-homoserine:NADP+ oxidoreductase (MNXR3045_i), EC 1.1.1.3
   H(+) + L-aspartate 4-semialdehyde + NADPH ⇌ L-homoserine zwitterion + NADP(+)  (intracellular)
   Genes: Aave_0011 or Aave_1238 or MetaCyc_GI5W_11_MONOMER or MetaCyc_GI5W_1242_MONOMER

6. D-Glycerate:NADP+ 2-oxidoreductase (MNXR3016_i), EC 1.1.1.79, 1.1.1.81, 1.1.1.92
   H(+) + 3-hydroxypyruvate + NADPH ⇌ D-glycerate + NADP(+)  (intracellular)
   Genes: Aave_1113 or Aave_2182 or Aave_3758 or Aave_4350 or MetaCyc_GI5W_1117_MONOMER

7. D-Glycerate:NAD+ 2-oxidoreductase (MNXR2769_i), EC 1.1.1.26, 1.1.1.29, 1.1.1.79, 1.1.1.81
   H(+) + NADH(2-) + 3-hydroxypyruvate ⇌ D-glycerate + NAD(+)  (intracellular)
   Genes: Aave_1113 or Aave_2182 or Aave_3758 or Aave_4350

8. ATP:(R)-glycerate 2-phosphotransferase (MNXR2757_i), EC 2.7.1.165, 2.7.1.31
   H(+) + 2-phospho-D-glycerate + ADP ⇌ D-glycerate + ATP  (intracellular)
   Genes: MetaCyc_GI5W_1117_MONOMER

9. 3-Phospho-D-glycerate:NAD+ 2-oxidoreductase (MNXR4184_i), EC 1.1.1.95
   H(+) + NADH(2-) + 3-phospho-hydroxypyruvate ⇌ 3-phospho-D-glycerate + NAD(+)  (intracellular)
   Genes: Aave_3158 or Aave_3649 or MetaCyc_GI5W_3692_MONOMER

10. 2-Phospho-D-glycerate 2,3-phosphomutase (MNXR4195_i), EC 5.4.2.1, 5.4.2.4
   3-phospho-D-glycerate ⇌ 2-phospho-D-glycerate  (intracellular)
   Genes: Aave_3858 or Aave_4233 or MetaCyc_GI5W_931_MONOMER or MetaCyc_GI5W_4495_MONOMER or MetaCyc_GI5W_3904_MONOMER or MetaCyc_GI5W_4280_MONOMER

11. dihydrolipoylprotein:NAD+ oxidoreductase (MNXR2572_i), EC 1.8.1.4
   H(+) + NADH(2-) + lipoylprotein ⇌ dihydrolipoylprotein + NAD(+)  (intracellular)
   Genes: Aave_2433 or Aave_2464 or Aave_3246

12. S-aminomethyldihydrolipoylprotein:(6S)-tetrahydrofolate aminomethyltransferase (ammonia-forming) (MNXR55550_i), EC 2.1.2.10
   NH4(+) + dihydrolipoylprotein + (6R)-5,10-methylenetetrahydrofolate ⇌ (6S)-5,6,7,8-tetrahydrofolate + S(8)-aminomethyldihydrolipoylprotein  (intracellular)
   Genes: Aave_3145 or Aave_2992

13. glycine:lipoylprotein oxidoreductase (decarboxylating and acceptor-aminomethylating) (MNXR55549_i), EC 1.4.4.2
   CO(2) + S(8)-aminomethyldihydrolipoylprotein ⇌ glycine + lipoylprotein  (intracellular)
   Genes: Aave_3147

14. L-Allothreonine acetaldehyde-lyase (MNXR5056_i), EC 4.1.2.48, 4.1.2.49, 4.1.2.5
   glycine + acetaldehyde ⇌ L-allothreonine zwitterion  (intracellular)
   Genes: Aave_0639

15. 5,10-Methylenetetrahydrofolate:glycine hydroxymethyltransferase (MNXR2619_i), EC 2.1.2.1
   (6R)-5,10-methylenetetrahydrofolate + H2O + glycine ⇌ L-serine + (6S)-5,6,7,8-tetrahydrofolate  (intracellular)
   Genes: Aave_2992 or Aave_3145 or MetaCyc_GI5W_4281_MONOMER or MetaCyc_GI5W_3028_MONOMER

16. O-phospho-L-serine phosphohydrolase (MNXR4486_i), EC 3.1.3.2, 3.1.3.26, 3.1.3.3, 3.1.3.8
   H2O + O-phospho-L-serine ⇌ L-serine + phosphate  (intracellular)
   Genes: Aave_1576 or MetaCyc_GI5W_1591_MONOMER

17. L-serine ammonia-lyase (MNXR4812_i), EC 4.2.1.13, 4.3.1.15, 4.3.1.17, 4.3.1.19
   NH4(+) + pyruvate ⇌ L-serine  (intracellular)
   Genes: Aave_0302 or Aave_0142 or Aave_0929 or Aave_3217 or Aave_3768 or Aave_4441 or MetaCyc_GI5W_302_MONOMER

18. CDP-diacylglycerol:L-serine 3-phosphatidyltransferase (MNXR58187_i), EC 2.7.8.8
   H(+) + CMP + 3-sn-phosphatidyl-L-serine ⇌ a CDP-diacylglycerol + L-serine  (intracellular)
   Genes: Aave_0123 or Aave_3109 or MetaCyc_GI5W_123_MONOMER or MetaCyc_GI5W_3146_MONOMER

19. L-serine hydro-lyase [adding 1-C-(indol-3-yl)glycerol 3-phosphate; L-tryptophan and glyceraldehyde-3-phosphate-forming] (MNXR5139_i), EC 4.2.1.20
   H2O + D-glyceraldehyde 3-phosphate + L-tryptophan zwitterion ⇌ L-serine + (1S,2R)-1-C-(indol-3-yl)glycerol 3-phosphate(2-)  (intracellular)
   Genes: Aave_1214 or Aave_1215 or MetaCyc_GI5W_1218_MONOMER or MetaCyc_GI5W_1219_MONOMER

20. L-Serine:glyoxylate aminotransferase (MNXR5465_i), EC 2.6.1.45
   L-serine + glyoxylate ⇌ glycine + 3-hydroxypyruvate  (intracellular)
   Genes: Aave_2992

21. L-threonine acetaldehyde-lyase (glycine-forming) (MNXR5055_i), EC 4.1.2.48, 4.1.2.5
   glycine + acetaldehyde ⇌ L-threonine zwitterion  (intracellular)
   Genes: Aave_0639 or MetaCyc_GI5W_4281_MONOMER or MetaCyc_GI5W_641_MONOMER

22. L-threonine ammonia-lyase (2-oxobutanoate-forming) (MNXR5058_i), EC 4.3.1.19
   NH4(+) + 2-oxobutanoate ⇌ L-threonine zwitterion  (intracellular)
   Genes: Aave_0142 or Aave_0929 or Aave_3217 or Aave_3768 or Aave_4441 or MetaCyc_GI5W_142_MONOMER or MetaCyc_GI5W_933_MONOMER or MetaCyc_GI5W_3814_MONOMER

23. O-phospho-L-homoserine phosphate-lyase (adding water;L-threonine-forming) (MNXR5064_i), EC 4.2.3.1, 4.2.99.2
   O-phosphonato-L-homoserine(2-) + H2O ⇌ L-threonine zwitterion + phosphate  (intracellular)
   Genes: Aave_0152 or Aave_1239 or MetaCyc_GI5W_152_MONOMER or MetaCyc_GI5W_1243_MONOMER

24. L-threonine:NAD+ oxidoreductase (MNXR5057_i), EC 1.1.1.103
   2 H(+) + NADH(2-) + L-2-amino-3-oxobutanoate ⇌ L-threonine zwitterion + NAD(+)  (intracellular)
   Genes: MetaCyc_GI5W_3268_MONOMER

25. R08557 (MNXR1151_i), EC 1.1.1.-, 1.1.1.1, 1.1.99.1
   H(+) + NADH(2-) + betaine aldehyde ⇌ NAD(+) + choline  (intracellular)
   Genes: Aave_0305

26. choline:acceptor 1-oxidoreductase (MNXR56289_i), EC 1.1.99.1
   choline + an oxidized electron acceptor ⇌ AH2 + betaine aldehyde  (intracellular)
   Genes: Aave_0305

27. R08558 (MNXR18214_i), EC 1.1.1.-, 1.1.1.1
   H(+) + betaine aldehyde + NADPH ⇌ NADP(+) + choline  (intracellular)
   Genes: Aave_0305

28. sarcosine:oxygen oxidoreductase (demethylating) (MNXR4772_i), EC 1.5.3.1
   H2O + sarcosine + dioxygen ⇌ hydrogen peroxide + glycine + formaldehyde  (intracellular)

29. 3-Phosphoserine:2-oxoglutarate aminotransferase (MNXR32268_i), EC 2.6.1.52
   2-oxoglutarate + O-phospho-L-serine ⇌ 3-phospho-hydroxypyruvate + L-glutamate  (intracellular)
   Genes: Aave_3281 or MetaCyc_GI5W_3320_MONOMER

30. ATP:L-aspartate 4-phosphotransferase (MNXR861_i), EC 2.7.2.4
   ATP + L-aspartate(1-) ⇌ 4-phosphonato-L-aspartic acid(2-) + ADP  (intracellular)
   Genes: Aave_2324 or MetaCyc_GI5W_2352_MONOMER

31. D-serine ammonia-lyase (MNXR4811_i), EC 4.3.1.18
   NH4(+) + pyruvate ⇌ D-serine zwitterion  (intracellular)
   Genes: Aave_2428 or MetaCyc_GI5W_2457_MONOMER

32. Trimethylaminoacetate:L-homosysteine S-methyltransferase (MNXR949_i), EC 2.1.1.5
   homocysteine zwitterion + betaine ⇌ N,N-dimethylglycine zwitterion + L-methionine zwitterion  (intracellular)
   Genes: Aave_0174 or Aave_0214 or Aave_2779

33. Creatine amidinohydrolase (MNXR7024_i), EC 3.5.3.3
   H2O + creatine zwitterion ⇌ urea + sarcosine  (intracellular)

34. aminoacetone:oxygen oxidoreductase(deaminating) (MNXR314_i), EC 1.4.3.21, 1.4.3.4
   NH4(+) + hydrogen peroxide + methylglyoxal ⇌ ammonioacetone + H2O + dioxygen  (intracellular)

Genes: Aave_3858, Aave_4233, MetaCyc_GI5W_931_MONOMER, MetaCyc_GI5W_4495_MONOMER, MetaCyc_GI5W_3904_MONOMER, MetaCyc_GI5W_4280_MONOMER, Aave_4220, Aave_0305, Aave_3158, Aave_3649, MetaCyc_GI5W_3692_MONOMER, Aave_0639, Aave_2324, MetaCyc_GI5W_2352_MONOMER, Aave_3281, MetaCyc_GI5W_3320_MONOMER, Aave_1576, MetaCyc_GI5W_1591_MONOMER, Aave_2992, Aave_3145, MetaCyc_GI5W_4281_MONOMER, MetaCyc_GI5W_3028_MONOMER, Aave_0142, Aave_0929, Aave_3217, Aave_3768, Aave_4441, MetaCyc_GI5W_142_MONOMER, MetaCyc_GI5W_933_MONOMER, MetaCyc_GI5W_3814_MONOMER, MetaCyc_GI5W_641_MONOMER, Aave_0152, Aave_1239, MetaCyc_GI5W_152_MONOMER, MetaCyc_GI5W_1243_MONOMER, Aave_1219, MetaCyc_GI5W_1223_MONOMER, Aave_0302, MetaCyc_GI5W_302_MONOMER, Aave_1928, MetaCyc_GI5W_1955_MONOMER, Aave_3147, Aave_0011, Aave_1238, MetaCyc_GI5W_11_MONOMER, MetaCyc_GI5W_1242_MONOMER, Aave_2428, MetaCyc_GI5W_2457_MONOMER, Aave_1113, Aave_2182, Aave_3758, Aave_4350, MetaCyc_GI5W_1117_MONOMER, Aave_2433, Aave_2464, Aave_3246, Aave_0123, Aave_3109, MetaCyc_GI5W_123_MONOMER, MetaCyc_GI5W_3146_MONOMER, Aave_1214, Aave_1215, MetaCyc_GI5W_1218_MONOMER, MetaCyc_GI5W_1219_MONOMER, Aave_0174, Aave_0214, Aave_2779, MetaCyc_GI5W_3268_MONOMER